Organism: Solanum tuberosum
Source: MapMan bin assignment (Mercator4 v7, UniTato)

Genes assigned to this bin (1):
- Soltu.DM.02G019930

MapMan bin: 21 > 8 > 1 > 8 > 1
Identifier: 21.8.1.8.1
Parent bin: Cell wall organisation > cutin and suberin > cuticular lipid formation > epoxidation
